Organism: Aquilegia oxysepala
Source: MapMan bin assignment (PLAZA 5.0)

Genes assigned to this bin (4):
Aqoxy1G01242, Aqoxy6G00245, Aqoxy7G01419, Aqoxy7G01631

MapMan bin: Protein modification > cysteine disulfide formation > endoplasmic reticulum > protein disulfide isomerase (PDI-L)
Identifier: 18.12.1.4
Parent bin: Protein modification > cysteine disulfide formation > endoplasmic reticulum
